AMP biosynthesis via salvage pathway in Nocardia yunnanensis

Class: Purine metabolism. Proteins placed by automatic annotation (unreviewed entries).

Sub-pathway: AMP from ADP
Step 1 of 1: adenylate kinase (EC 2.7.4.3). Genes: adk (D7D52_19580, A0A386ZEY9), adk (D7D52_28165, A0A386ZHP7)
  AMP + ATP = 2 ADP [RHEA:12973]

Sub-pathway: AMP from adenine
Step 1 of 1: adenine phosphoribosyltransferase (EC 2.4.2.7). Genes: apt (D7D52_11350, A0A386ZMT3)
  AMP + diphosphate = 5-phospho-alpha-D-ribose 1-diphosphate + adenine [RHEA:16609]
